Organism: Stenotrophomonas tumulicola. Proteins placed by automatic annotation (unreviewed entries).

Sub-pathway: D-glyceraldehyde 3-phosphate and glycerone phosphate from D-glucose
Step 2 of 4: glucose-6-phosphate isomerase (EC 5.3.1.9). Genes: pgi (H4O11_02085, A0A7W3FJV1)
  alpha-D-glucose 6-phosphate = beta-D-fructose 6-phosphate [RHEA:11816]
Step 3 of 4: diphosphate--fructose-6-phosphate 1-phosphotransferase (EC 2.7.1.90). Genes: pfp (H4O11_07710, A0A7W3FLF1)
  beta-D-fructose 6-phosphate + diphosphate = beta-D-fructose 1,6-bisphosphate + phosphate + H(+) [RHEA:13613]
Step 4 of 4: fructose-bisphosphate aldolase (EC 4.1.2.13). Genes: H4O11_08830 (A0A7W3IHE1)
  beta-D-fructose 1,6-bisphosphate = D-glyceraldehyde 3-phosphate + dihydroxyacetone phosphate [RHEA:14729]

Sub-pathway: D-glyceraldehyde 3-phosphate from glycerone phosphate
Step 1 of 1: triose-phosphate isomerase (EC 5.3.1.1). Genes: tpiA (H4O11_11735, A0A7W3IHX7)
  D-glyceraldehyde 3-phosphate = dihydroxyacetone phosphate [RHEA:18585]

Sub-pathway: pyruvate from D-glyceraldehyde 3-phosphate
Step 2 of 5: phosphoglycerate kinase (EC 2.7.2.3). Genes: pgk (H4O11_08845, A0A7W3IHC7)
  (2R)-3-phosphoglycerate + ATP = (2R)-3-phospho-glyceroyl phosphate + ADP [RHEA:14801]
Step 3 of 5: phosphoglycerate mutase (2,3-diphosphoglycerate-dependent) (EC 5.4.2.11); phosphoglycerate mutase (2,3-diphosphoglycerate-independent) (EC 5.4.2.12). Genes: gpmA (H4O11_00480, A0A7W3IG04)
  (2R)-2-phosphoglycerate = (2R)-3-phosphoglycerate [RHEA:15901]
Step 4 of 5: phosphopyruvate hydratase (EC 4.2.1.11). Genes: eno (H4O11_01835, A0A7W3FJ75)
  (2R)-2-phosphoglycerate = phosphoenolpyruvate + H2O [RHEA:10164]
Step 5 of 5: pyruvate kinase (EC 2.7.1.40). Genes: pyk (H4O11_08835, A0A7W3II68)
  pyruvate + ATP = phosphoenolpyruvate + ADP + H(+) [RHEA:18157]

Pathway: glycolysis (carbohydrate degradation) in Stenotrophomonas tumulicola.
